Organism: Bizionia myxarmorum. Proteins placed by automatic annotation (unreviewed entries).

Sub-pathway: D-glyceraldehyde 3-phosphate and acetaldehyde from 2-deoxy-alpha-D-ribose 1-phosphate
Step 2 of 2: deoxyribose-phosphate aldolase (EC 4.1.2.4). Genes: deoC (ES674_08040, A0A5D0RF67)
  2-deoxy-D-ribose 5-phosphate = D-glyceraldehyde 3-phosphate + acetaldehyde [RHEA:12821]

Pathway: 2-deoxy-D-ribose 1-phosphate degradation (carbohydrate degradation) in Bizionia myxarmorum.
